Pathway: Citrate cycle (TCA cycle) - Nanchangia anserum
KEGG pathway wik00020
Organism: Nanchangia anserum (Prokaryotes > Bacteria > Actinomycetota > Nanchangia)
Derived from the reference map by orthology, which does not show that the pathway is active here.
Class: Metabolism > Carbohydrate metabolism

The citrate cycle (TCA cycle, Krebs cycle) is an important aerobic pathway for the final steps of the oxidation of carbohydrates and fatty acids. The cycle starts with acetyl-CoA, the activated form of acetate, derived from glycolysis and pyruvate oxidation for carbohydrates and from beta oxidation of fatty acids. The two-carbon acetyl group in acetyl-CoA is transferred to the four-carbon compound of oxaloacetate to form the six-carbon compound of citrate. In a series of reactions two carbons in citrate are oxidized to CO2 and the reaction pathway supplies NADH for use in the oxidative phosphorylation and other metabolic processes. The pathway also supplies important precursor metabolites including 2-oxoglutarate. At the end of the cycle the remaining four-carbon part is transformed back to oxaloacetate. According to the genome sequence data, many organisms seem to lack genes for the full cycle, but contain genes for specific segments.

Citrate cycle (TCA cycle, Krebs cycle) (module M00009, partly present)
(1) Acetyl-CoA + Oxaloacetate <=> Citrate. Citrate + CoA <=> Acetyl-CoA + H2O + Oxaloacetate (R00351, EC 2.3.3.1). Catalysed by citrate synthase: H8R18_01720.
(2) Citrate <=> Isocitrate. Reaction R01325 then R01900 or R01324. No gene is listed for this step.
(3) Isocitrate => 2-Oxoglutarate. Isocitrate + NADP+ <=> Oxalosuccinate + NADPH + H+ (R01899, EC 1.1.1.42). Catalysed by isocitrate dehydrogenase: H8R18_01510. Then: Oxalosuccinate <=> 2-Oxoglutarate + CO2 (R00268, EC 1.1.1.42). Catalysed by isocitrate dehydrogenase: H8R18_01510. Alternatively: Isocitrate + NADP+ <=> 2-Oxoglutarate + CO2 + NADPH + H+ (R00267, EC 1.1.1.42). Catalysed by isocitrate dehydrogenase: H8R18_01510.
(4) 2-Oxoglutarate + Enzyme N6-(lipoyl)lysine => [Dihydrolipoyllysine-residue succinyltransferase] S-succinyldihydrolipoyllysine. 2-Oxoglutarate + Thiamin diphosphate <=> 3-Carboxy-1-hydroxypropyl-ThPP + CO2 (R00621, EC 1.2.4.2). Catalysed by multifunctional 2-oxoglutarate metabolism enzyme: H8R18_01995. Then: 3-Carboxy-1-hydroxypropyl-ThPP + Enzyme N6-(lipoyl)lysine <=> [Dihydrolipoyllysine-residue succinyltransferase] S-succinyldihydrolipoyllysine + Thiamin diphosphate (R03316, EC 1.2.4.2). Catalysed by multifunctional 2-oxoglutarate metabolism enzyme: H8R18_01995. Alternatively: 2-Oxoglutarate + Enzyme N6-(lipoyl)lysine <=> [Dihydrolipoyllysine-residue succinyltransferase] S-succinyldihydrolipoyllysine + CO2 (R01700, EC 1.2.4.2). Catalysed by multifunctional 2-oxoglutarate metabolism enzyme: H8R18_01995.
(5) [Dihydrolipoyllysine-residue succinyltransferase] S-succinyldihydrolipoyllysine <=> Succinyl-CoA + Enzyme N6-(dihydrolipoyl)lysine. Succinyl-CoA + Enzyme N6-(dihydrolipoyl)lysine <=> CoA + [Dihydrolipoyllysine-residue succinyltransferase] S-succinyldihydrolipoyllysine (R02570, EC 2.3.1.61). Catalysed by multifunctional 2-oxoglutarate metabolism enzyme: H8R18_01995.
(6) Enzyme N6-(dihydrolipoyl)lysine <=> Enzyme N6-(lipoyl)lysine. Enzyme N6-(dihydrolipoyl)lysine + NAD+ <=> Enzyme N6-(lipoyl)lysine + NADH + H+ (R07618, EC 1.8.1.4). Catalysed by dihydrolipoyl dehydrogenase: lpdA (H8R18_03700).
(7) Succinyl-CoA <=> Succinate. ATP + Succinate + CoA <=> ADP + Orthophosphate + Succinyl-CoA (R00405, EC 6.2.1.5). Catalysed by succinyl-CoA synthetase alpha subunit: sucD (H8R18_02230); succinyl-CoA synthetase beta subunit: sucC (H8R18_02225).
(8) Succinate <=> Fumarate. Reaction R02164. No gene is listed for this step.
(9) Fumarate <=> (S)-Malate. (S)-Malate <=> Fumarate + H2O (R01082, EC 4.2.1.2). Catalysed by fumarate hydratase, class II: H8R18_06400.
(10) (S)-Malate <=> Oxaloacetate. (S)-Malate + NAD+ <=> Oxaloacetate + NADH + H+ (R00342, EC 1.1.1.37). Catalysed by malate dehydrogenase: H8R18_01535.

Further reactions
  Pyruvate <=> Acetyl-CoA. 2 Reduced ferredoxin + Acetyl-CoA + CO2 + 2 H+ <=> 2 Oxidized ferredoxin + Pyruvate + CoA (R01196, EC 1.2.7.1). Catalysed by pyruvate ferredoxin oxidoreductase alpha subunit: porA (H8R18_00080); pyruvate ferredoxin oxidoreductase gamma subunit: H8R18_00075.
  [Dihydrolipoyllysine-residue acetyltransferase] S-acetyldihydrolipoyllysine <=> Acetyl-CoA + Enzyme N6-(dihydrolipoyl)lysine. Acetyl-CoA + Enzyme N6-(dihydrolipoyl)lysine <=> CoA + [Dihydrolipoyllysine-residue acetyltransferase] S-acetyldihydrolipoyllysine (R02569, EC 2.3.1.12). Catalysed by pyruvate dehydrogenase E2 component (dihydrolipoyllysine-residue acetyltransferase): sucB (H8R18_03695).
